Pathway: C5-Branched dibasic acid metabolism - Nitrospira tepida
KEGG pathway nti00660
Organism: Nitrospira tepida (Prokaryotes > Bacteria > Nitrospirota > Nitrospira)
Genes are placed on KEGG's reference pathway by orthology. The organism may not use every step.
Class: Metabolism > Carbohydrate metabolism

[Isoleucine biosynthesis, pyruvate => 2-oxobutanoate (module M00535, partly present)]
Step 1: Pyruvate => (R)-2-Methylmalate. Reaction R07399. No gene is listed for this step.
Step 2: (R)-2-Methylmalate <=> 2-Methylmaleate. (R)-2-Methylmalate <=> 2-Methylmaleate + H2O (R03896, EC 4.2.1.35). Catalysed by 3-isopropylmalate/(R)-2-methylmalate dehydratase large subunit: DNFV4_04612; 3-isopropylmalate/(R)-2-methylmalate dehydratase small subunit: DNFV4_04613.
Step 3: 2-Methylmaleate <=> D-erythro-3-Methylmalate. 2-Methylmaleate + H2O <=> D-erythro-3-Methylmalate (R03898, EC 4.2.1.35). Catalysed by 3-isopropylmalate/(R)-2-methylmalate dehydratase large subunit: DNFV4_04612; 3-isopropylmalate/(R)-2-methylmalate dehydratase small subunit: DNFV4_04613.
Step 4: D-erythro-3-Methylmalate <=> 2-Oxobutanoate. 2-Oxobutanoate + CO2 + NADH + H+ <=> D-erythro-3-Methylmalate + NAD+ (R00994, EC 1.1.1.85). Catalysed by 3-isopropylmalate dehydrogenase: DNFV4_01300.

[Further reactions]
  Pyruvate => (S)-2-Acetolactate. (S)-2-Acetolactate + CO2 <=> 2 Pyruvate (R00226, EC 2.2.1.6). Catalysed by acetolactate synthase I/II/III large subunit: DNFV4_01293, DNFV4_03522; acetolactate synthase I/III small subunit: DNFV4_01294.
  Itaconate <=> Itaconyl-CoA. ATP + Itaconate + CoA <=> ADP + Orthophosphate + Itaconyl-CoA (R02404, EC 6.2.1.5). Catalysed by succinyl-CoA synthetase alpha subunit: DNFV4_01119; succinyl-CoA synthetase beta subunit: DNFV4_01117.
